Organism: Lonicera japonica
Source: MapMan bin assignment (PLAZA 5.0)

Genes assigned to this bin (1):
- Lj2A114G37

MapMan bin: Cellular respiration > tricarboxylic acid cycle > isocitrate dehydrogenase heterodimer > catalytic component
Identifier: 2.3.3.1
Parent bin: Cellular respiration > tricarboxylic acid cycle > isocitrate dehydrogenase heterodimer
